Fatty Acid Degradation in Lentzea albidocapillata NRRL B 24057
Subsystem of EMBL GEMs Lentzea albidocapillata NRRL B 24057, a genome-scale metabolic model of Lentzea albidocapillata NRRL B 24057. It holds 3 reactions and 10 genes.
The model file names no subsystems; reactions are grouped by the subsystem or pathway that their identifiers have in BiGG, VMH, KEGG or MetaCyc, so a group may be only a fragment of its pathway.

- Crotonoyl-CoA + H+ + NADH => Butanoyl-CoA + NAD+ in the cytosol. Acyl-CoA dehydrogenase (butanoyl-CoA) (EC 1.3.99.2), encoded by WP_030476505.1 or WP_030476662.1 or WP_030479972.1 or WP_051771837.1 or WP_084401982.1.
- H+ + Trans-Hex-2-enoyl-CoA + NADH => Hexanoyl-CoA (n-C6:0CoA) + NAD+ in the cytosol. Acyl-CoA dehydrogenase (hexanoyl-CoA) (EC 1.3.1.44), encoded by WP_030476505.1 or WP_030479972.1 or WP_084401982.1.
- ATP + CoA + Tetradecanoate (n-C14:0) => AMP + Diphosphate + Tetradecanoyl-CoA (n-C14:0CoA) in the cytosol. Fatty acid  CoA ligase  tetradecanoate, encoded by WP_030477949.1 or WP_030480682.1 or WP_030481923.1 or WP_030482097.1 or WP_084401935.1.